One subsystem of Gut microbiome atlas model msp_0702, a genome-scale metabolic model of unclassified Barnesiellaceae (metagenomic species pangenome msp_0702): 5 reactions.
The model file names no subsystems; reactions are grouped by the subsystem or pathway that their identifiers have in BiGG, VMH, KEGG or MetaCyc, so a group may be only a fragment of its pathway.

- H+ + H2CO3 <-> H2O + CO2 in the cytosol. Carbonic acid hydro-lyase (EC 4.2.1.1), no gene assigned.
- NADH + 2 H+ + Hydroxylamine -> H2O + NAD + NH3 in the cytosol. Ammonia:(acceptor) oxidoreductase (EC 1.7.1.10, 1.7.99.1), no gene assigned.
- ADP + Carbamoylphosphate -> ATP + H+ + Carbamate in the cytosol. ATP:carbamate phosphotransferase (EC 2.7.2.2), no gene assigned.
- 16 H2O + 16 ATP + N2 + 8 Reducedferredoxin <-> 16 ADP + 16 Phosphate + 2 NH3 + 6 H+ + 8 Oxidizedferredoxin + H2 in the cytosol. reduced ferredoxin:dinitrogen oxidoreductase (ATP-hydrolysing) (EC 1.18.6.1), no gene assigned.
- H2O + 3 NAD + NH4OH -> 3 NADH + 3 H+ + Nitrite in the cytosol. ammonium-hydroxide:NADP+ oxidoreductase (EC 1.7.1.4), no gene assigned.

Subsystem: Nitrogen metabolism